Sulfur relay system - Halothiobacillus diazotrophicus
KEGG pathway haz04122
Organism: Halothiobacillus diazotrophicus (Prokaryotes > Bacteria > other Gammaproteobacteria > Halothiobacillus)
Projected from a reference pathway through KEGG orthologs, so not all of it need apply to this organism.
Class: Genetic Information Processing > Folding, sorting and degradation

[Interactions and regulation (reference wiring, genes placed by orthology)]
* A9404_01555 [iscS]/A9404_01735 [iscS] activates A9404_03330 [TST] group (A9404_03330 [TST], A9404_06620 [TST], A9404_08500 [TST], A9404_11335 [TST]).
* A9404_01555 [iscS]/A9404_01735 [iscS] activates A9404_05535 [tusA].
* A9404_07305 [moaD] binds A9404_02770 [moeB].
* A9404_07305 [moaD] activates A9404_12915 [MOCS2B].
* A9404_01555 [iscS]/A9404_01735 [iscS] activates A9404_02770 [moeB].

[Genes]
* A9404_01555: cysteine desulfurase NifS [K04487; EC 2.8.1.7]
* A9404_01735: cysteine desulfurase NifS [K04487; EC 2.8.1.7]
* A9404_03330: hypothetical protein [K01011; EC 2.8.1.1, 2.8.1.2]
* A9404_06620: hypothetical protein [K01011; EC 2.8.1.1, 2.8.1.2]
* A9404_08500: rhodanese [K01011; EC 2.8.1.1, 2.8.1.2]
* A9404_11335: thiosulfate sulfurtransferase [K01011; EC 2.8.1.1, 2.8.1.2]
* A9404_05535: hypothetical protein [K04085; EC 2.8.1.-]
* A9404_06970: tRNA 2-thiouridine(34) synthase MnmA [K00566; EC 2.8.1.13]
* A9404_12915: molybdenum cofactor biosynthesis protein MoaE [K03635; EC 2.8.1.12]
* A9404_12930: cyclic pyranopterin phosphate synthase MoaA [K03639; EC 4.1.99.22]
* A9404_07305: molybdopterin converting factor subunit 1 [K03636]
* A9404_02770: molybdopterin-synthase adenylyltransferase MoeB [K21029; EC 2.7.7.80]
* A9404_12925: molybdenum cofactor biosynthesis protein C [K03637; EC 4.6.1.17]
* A9404_05570: molybdenum cofactor biosynthesis protein B [K03638; EC 2.7.7.75]
* A9404_09865: thiamine biosynthesis protein ThiS [K03154]
